MapMan bin: Enzyme classification > EC_1 oxidoreductases > EC_1.13 oxidoreductase acting on single donor with incorporation of molecular oxygen (oxygenase)
Species: Beta vulgaris subsp. vulgaris
Database: MapMan bin assignment (MapMan store resource 534)
Identifier: 50.1.12
Parent bin: Enzyme classification > EC_1 oxidoreductases

Genes assigned to this bin (8):
- bv4_072090_efrd
- bv4_081350_rtpk
- bv4_081360_xqnr
- bv4_081370_guih
- bv4_081380_igyi
- bv4_081410_xptr
- bv8_196630_yaek
- bv_008500_sprc
